Sucrose metabolism in Bacillus velezensis FZB42

Class: Glycan biosynthesis. Proteins placed by automatic annotation (unreviewed entries).

Other members. Genes: RBAM_031820 (A7Z936), RBAM_035280 (A7ZA31)
